Carbohydrate metabolism > mannose metabolism > aldose 6-phosphate reductase
Zea mays, MapMan bin assignment (MapMan store resource 537)

Identifier: 3.6.3
Parent bin: Carbohydrate metabolism > mannose metabolism

Genes assigned to this bin (1):
- LOC100282728 (NADP-dependent D-sorbitol-6-phosphate dehydrogenase)
